# Benzoate degradation - Candidatus Andeanibacterium colombiense
KEGG pathway acob00362
Organism: Candidatus Andeanibacterium colombiense (Prokaryotes > Bacteria > Alphaproteobacteria > Andeanibacterium)
The steps and any description are KEGG's general ones. This genome's genes are matched to them by orthology.
Class: Metabolism > Xenobiotics biodegradation and metabolism

[Reactions]
- Cyclohexane-1-carboxylate => trans-4-Hydroxycyclohexanecarboxylate. Cyclohexane-1-carboxylate + 2 Reduced ferredoxin + Oxygen + 2 H+ <=> trans-4-Hydroxycyclohexanecarboxylate + 2 Oxidized ferredoxin + H2O (R13327, EC 1.14.15.40). Catalysed by 3-phenylpropionate/trans-cinnamate dioxygenase ferredoxin reductase component: P0Y56_09980, P0Y56_15845; ferredoxin, 2Fe-2S: P0Y56_04930, P0Y56_07030, P0Y56_15850.
- 2-Hydroxymuconate <=> gamma-Oxalocrotonate (R03966, EC 5.3.2.6). Catalysed by 4-oxalocrotonate tautomerase: P0Y56_13730.
- 3-Oxoadipyl-CoA => Succinyl-CoA + Acetyl-CoA. Succinyl-CoA + Acetyl-CoA <=> CoA + 3-Oxoadipyl-CoA (R00829, EC 2.3.1.16). Catalysed by acetyl-CoA acyltransferase: P0Y56_09730.
- 2-Carboxy-2,5-dihydro-5-oxofuran-2-acetate <=> 2-Oxo-2,3-dihydrofuran-5-acetate. 2-Carboxy-2,5-dihydro-5-oxofuran-2-acetate <=> 2-Oxo-2,3-dihydrofuran-5-acetate + CO2 (R03470, EC 4.1.1.44). Catalysed by 4-carboxymuconolactone decarboxylase: P0Y56_10155, P0Y56_15175, P0Y56_15355.
- 3,4-Dihydroxybenzoate => 4-Carboxy-2-hydroxymuconate semialdehyde. 3,4-Dihydroxybenzoate + Oxygen <=> 4-Carboxy-2-hydroxymuconate semialdehyde (R01632, EC 1.13.11.8). Catalysed by protocatechuate 4,5-dioxygenase, alpha chain: ligA (P0Y56_05475), P0Y56_05930, ligA (P0Y56_12115); protocatechuate 4,5-dioxygenase, beta chain: P0Y56_05480, P0Y56_05925, P0Y56_12110.
- Parapyruvate => Pyruvate. Parapyruvate <=> 2 Pyruvate (R00008, EC 4.1.3.17). Catalysed by 4-hydroxy-4-methyl-2-oxoglutarate aldolase: P0Y56_12135, P0Y56_15840, P0Y56_15960.
- 4-Hydroxybenzoate <=> 3,4-Dihydroxybenzoate. 4-Hydroxybenzoate + Oxygen + NADPH + H+ <=> 3,4-Dihydroxybenzoate + NADP+ + H2O (R01298, EC 1.14.13.2). Catalysed by p-hydroxybenzoate 3-monooxygenase: pobA (P0Y56_16260).
- 3-Oxopimeloyl-CoA => Glutaryl-CoA. 3-Oxopimeloyl-CoA + CoA <=> Glutaryl-CoA + Acetyl-CoA (R05586, EC 2.3.1.16). Catalysed by acetyl-CoA acyltransferase: P0Y56_09730.
- Glutaryl-CoA => Crotonoyl-CoA. Glutaryl-CoA + Electron-transferring flavoprotein <=> Crotonoyl-CoA + Reduced electron-transferring flavoprotein + CO2 (R02488, EC 1.3.8.6). Catalysed by glutaryl-CoA dehydrogenase: P0Y56_05410.
- Crotonoyl-CoA => (S)-3-Hydroxybutanoyl-CoA. (S)-3-Hydroxybutanoyl-CoA <=> Crotonoyl-CoA + H2O (R03026, EC 4.2.1.17). Catalysed by enoyl-CoA hydratase: P0Y56_06805.
- (S)-3-Hydroxybutanoyl-CoA => Acetoacetyl-CoA. (S)-3-Hydroxybutanoyl-CoA + NADP+ <=> Acetoacetyl-CoA + NADPH + H+ (R01976, EC 1.1.1.157). Catalysed by 3-hydroxybutyryl-CoA dehydrogenase: P0Y56_11590.
- Acetoacetyl-CoA => Acetyl-CoA. 2 Acetyl-CoA <=> CoA + Acetoacetyl-CoA (R00238, EC 2.3.1.16, 2.3.1.9). Catalysed by acetyl-CoA C-acetyltransferase: P0Y56_09730, P0Y56_01130.
- 4-Methoxybenzoate => 4-Hydroxybenzoate. 4-Methoxybenzoate + Reduced acceptor + Oxygen <=> 4-Hydroxybenzoate + Formaldehyde + Acceptor + H2O (R01306, EC 1.14.99.15). Catalysed by 4-methoxybenzoate monooxygenase (O-demethylating): P0Y56_10080.
- 2-Hydroxy-2-hydropyrone-4,6-dicarboxylate => 2-Pyrone-4,6-dicarboxylate. 2-Hydroxy-2-hydropyrone-4,6-dicarboxylate + NAD+ <=> 2-Pyrone-4,6-dicarboxylate + NADH + H+ (R04278, EC 1.1.1.312). Catalysed by 2-hydroxy-4-carboxymuconate semialdehyde hemiacetal dehydrogenase: P0Y56_12105.
- 2-Pyrone-4,6-dicarboxylate => (1E)-4-Oxobut-1-ene-1,2,4-tricarboxylate. 2-Pyrone-4,6-dicarboxylate + H2O <=> (1E)-4-Oxobut-1-ene-1,2,4-tricarboxylate (R04277, EC 3.1.1.57). Catalysed by 2-pyrone-4,6-dicarboxylate lactonase: P0Y56_12145.
- (1E)-4-Oxobut-1-ene-1,2,4-tricarboxylate => 4-Carboxy-4-hydroxy-2-oxoadipate. 4-Carboxy-4-hydroxy-2-oxoadipate <=> (1E)-4-Oxobut-1-ene-1,2,4-tricarboxylate + H2O (R04478, EC 4.2.1.83). Catalysed by 4-oxalmesaconate hydratase: P0Y56_12125.
- 4-Carboxy-4-hydroxy-2-oxoadipate <=> Oxaloacetate + Pyruvate (R00350, EC 4.1.3.17). Catalysed by 4-hydroxy-4-methyl-2-oxoglutarate aldolase: P0Y56_12135, P0Y56_15840, P0Y56_15960.
- (1E)-4-Oxobut-1-ene-1,2,4-tricarboxylate <=> (1E,3E)-4-Hydroxybuta-1,3-diene-1,2,4-tricarboxylate (R07839, EC 5.3.2.8). Catalysed by 4-oxalomesaconate tautomerase: P0Y56_12140.
- 2-Hydroxy-2-hydropyrone-4,6-dicarboxylate => 2-Pyrone-4,6-dicarboxylate. 2-Hydroxy-2-hydropyrone-4,6-dicarboxylate + NADP+ <=> 2-Pyrone-4,6-dicarboxylate + NADPH + H+ (R04279, EC 1.1.1.312). Catalysed by 2-hydroxy-4-carboxymuconate semialdehyde hemiacetal dehydrogenase: P0Y56_12105.
- Benzoate => (1R,6S)-1,6-Dihydroxycyclohexa-2,4-diene-1-carboxylate. Benzoate + NADH + H+ + Oxygen <=> (1R,6S)-1,6-Dihydroxycyclohexa-2,4-diene-1-carboxylate + NAD+ (R05621, EC 1.14.12.10). Catalysed by benzoate/toluate 1,2-dioxygenase subunit alpha: P0Y56_15140; benzoate/toluate 1,2-dioxygenase subunit beta: P0Y56_15145.
- Benzoate => (1R,6S)-1,6-Dihydroxycyclohexa-2,4-diene-1-carboxylate. Benzoate + NADPH + H+ + Oxygen <=> (1R,6S)-1,6-Dihydroxycyclohexa-2,4-diene-1-carboxylate + NADP+ (R05622, EC 1.14.12.10). Catalysed by benzoate/toluate 1,2-dioxygenase subunit alpha: P0Y56_15140; benzoate/toluate 1,2-dioxygenase subunit beta: P0Y56_15145.
